Pathway: Riboflavin metabolism - Comamonas flocculans
KEGG pathway cof00740
Organism: Comamonas flocculans (Prokaryotes > Bacteria > Betaproteobacteria > Comamonas)
Projected from a reference pathway through KEGG orthologs, so not all of it need apply to this organism.
Class: Metabolism > Metabolism of cofactors and vitamins

[Riboflavin biosynthesis, plants and bacteria, GTP => riboflavin/FMN/FAD (module M00125, partly present)]
Step 1: GTP => 2,5-Diamino-6-(5-phospho-D-ribosylamino)pyrimidin-4(3H)-one. GTP + 4 H2O <=> Formate + 2,5-Diamino-6-(5-phospho-D-ribosylamino)pyrimidin-4(3H)-one + 2 Orthophosphate (R00425, EC 3.5.4.25). Catalysed by 3,4-dihydroxy 2-butanone 4-phosphate synthase / GTP cyclohydrolase II: ribB (FOZ74_00305).
Step 2: 2,5-Diamino-6-(5-phospho-D-ribosylamino)pyrimidin-4(3H)-one => 5-Amino-6-(5'-phosphoribosylamino)uracil. 2,5-Diamino-6-(5-phospho-D-ribosylamino)pyrimidin-4(3H)-one + H2O <=> 5-Amino-6-(5'-phosphoribosylamino)uracil + Ammonia (R03459, EC 3.5.4.26). Catalysed by diaminohydroxyphosphoribosylaminopyrimidine deaminase / 5-amino-6-(5-phosphoribosylamino)uracil reductase: ribD (FOZ74_12140).
Step 3: 5-Amino-6-(5'-phosphoribosylamino)uracil => 5-Amino-6-(5'-phospho-D-ribitylamino)uracil. 5-Amino-6-(5'-phospho-D-ribitylamino)uracil + NADP+ <=> 5-Amino-6-(5'-phosphoribosylamino)uracil + NADPH + H+ (R03458, EC 1.1.1.193). Catalysed by diaminohydroxyphosphoribosylaminopyrimidine deaminase / 5-amino-6-(5-phosphoribosylamino)uracil reductase: ribD.
Step 4: 5-Amino-6-(5'-phospho-D-ribitylamino)uracil => 5-Amino-6-(1-D-ribitylamino)uracil. Reaction R07280. No gene is listed for this step.
Step 5: New starting compound: D-Ribulose 5-phosphate => L-3,4-Dihydroxybutan-2-one 4-phosphate. D-Ribulose 5-phosphate <=> L-3,4-Dihydroxybutan-2-one 4-phosphate + Formate (R07281, EC 4.1.99.12). Catalysed by 3,4-dihydroxy 2-butanone 4-phosphate synthase / GTP cyclohydrolase II: ribB.
Step 6: 5-Amino-6-(1-D-ribitylamino)uracil + L-3,4-Dihydroxybutan-2-one 4-phosphate => 6,7-Dimethyl-8-(D-ribityl)lumazine. 5-Amino-6-(1-D-ribitylamino)uracil + L-3,4-Dihydroxybutan-2-one 4-phosphate <=> 6,7-Dimethyl-8-(D-ribityl)lumazine + 2 H2O + Orthophosphate (R04457, EC 2.5.1.78). Catalysed by 6,7-dimethyl-8-ribityllumazine synthase: FOZ74_00310.
Step 7: 6,7-Dimethyl-8-(D-ribityl)lumazine => Riboflavin. 2 6,7-Dimethyl-8-(D-ribityl)lumazine <=> Riboflavin + 5-Amino-6-(1-D-ribitylamino)uracil (R00066, EC 2.5.1.9). Catalysed by riboflavin synthase: FOZ74_08190.
Step 8: Riboflavin => FMN. ATP + Riboflavin <=> ADP + FMN (R00549, EC 2.7.1.26). Catalysed by riboflavin kinase / FMN adenylyltransferase: FOZ74_01085.
Step 9: FMN => FAD. ATP + FMN <=> Diphosphate + FAD (R00161, EC 2.7.7.2). Catalysed by riboflavin kinase / FMN adenylyltransferase: FOZ74_01085.

[Further reactions]
  Prenol => Dimethylallyl phosphate. Prenol + ATP <=> Dimethylallyl phosphate + ADP (R12897, EC 2.7.1.-). Catalysed by hydroxyethylthiazole kinase: thiM (FOZ74_06485).
